CoA synthesis in Cellulosimicrobium cellulans J36
Subsystem of AGORA2 Cellulosimicrobium cellulans J36, a genome-scale metabolic model of Cellulosimicrobium cellulans J36, version 2.01. It holds 9 reactions and 5 genes.

reaction | equation | compartment | EC | gene rule | PMID
ACPS1: acyl-carrier protein synthase | apoprotein + Coenzyme A → acyl carrier protein + proton + adenosine 3,5-bismonophosphate(4-) | cytosol | 2.7.8.7 | g.216424.CDS.1140 or g.216424.CDS.613 | -
MOHMT: 3-methyl-2-oxobutanoate hydroxymethyltransferase | 3-methyl-2-oxobutanoate + Water + 5,10-Methylenetetrahydrofolate → 2-Dehydropantoate + 5,6,7,8-Tetrahydrofolate | cytosol | 2.1.2.11 | g.216424.CDS.2315 | -
DPRr: 2 dehydropantoate 2 reductase | 2-Dehydropantoate + proton + Nicotinamide adenine dinucleotide phosphate - reduced ⇌ Nicotinamide adenine dinucleotide phosphate + (R)-Pantoate | cytosol | 1.1.1.169 | g.216424.CDS.1671 or g.216424.CDS.1671 | -
PANTS: pantothenate synthase | beta-alanine + ATP + (R)-Pantoate → AMP + proton + (R)-Pantothenate + Diphosphate | cytosol | 6.3.2.1 | g.216424.CDS.2545 | -
PNTK: Pantothenate Kinase | ATP + (R)-Pantothenate → D-4-Phosphopantothenate + ADP + proton | cytosol | 2.7.1.33 | - | -
PPNCL3: Phosphopantothenate-Cysteine Ligase | D-4-Phosphopantothenate + ATP + L-cysteine → N-((R)-4-Phosphopantothenoyl)-L-cysteine + AMP + proton + Diphosphate | cytosol | 6.3.2.-, 6.3.2.5 | - | -
PPCDC: Phosphopantothenoylcysteine Decarboxylase | N-((R)-4-Phosphopantothenoyl)-L-cysteine + proton → Carbon dioxide + Pantetheine 4-phosphate | cytosol | 4.1.1.36 | - | -
PTPAT: Phosphopantetheine Adenylyltransferase (Ec 2.7.7.3) | ATP + proton + Pantetheine 4-phosphate → Dephospho-CoA + Diphosphate | cytosol | - | - | -
DPCOAK: Dephospho Coenzyme A Kinase | ATP + Dephospho-CoA → ADP + Coenzyme A + proton | cytosol | 2.7.1.24 | - | -